Citric Acid Cycle in Couchioplanes caeruleus subsp caeruleus DSM 43634
Subsystem of EMBL GEMs Couchioplanes caeruleus subsp caeruleus DSM 43634, a genome-scale metabolic model of Couchioplanes caeruleus subsp caeruleus DSM 43634. It holds 9 reactions and 16 genes.
The model file names no subsystems; reactions are grouped by the subsystem or pathway that their identifiers have in BiGG, VMH, KEGG or MetaCyc, so a group may be only a fragment of its pathway.

1. FRD, EC 1.3.5.1
   FADH2 + Fumarate => FAD + Succinate  (cytosol)
   Genes: WP_071808827.1 and WP_071808828.1 and WP_071808829.1 and WP_071808833.1

2. Succinyl-CoA synthetase (ADP-forming) (SUCOAS), EC 6.2.1.5
   ATP + CoA + Succinate <=> ADP + Phosphate + Succinyl-CoA  (cytosol)
   Genes: WP_071808088.1 and WP_071808090.1

3. Fumarase (FUM), EC 4.2.1.2
   Fumarate + H2O <=> L-Malate  (cytosol)
   Genes: WP_071806767.1 or WP_071806771.1

4. Malate dehydrogenase (MDH), EC 1.1.1.37
   L-Malate + NAD+ <=> H+ + NADH + Oxaloacetate  (cytosol)
   Genes: WP_071807237.1 or WP_084556280.1

5. Citrate synthase (CS), EC 2.3.3.3
   Acetyl-CoA + H2O + Oxaloacetate => Citrate + CoA + H+  (cytosol)
   Genes: WP_071804410.1 or WP_071806844.1

6. Aconitase (ACONT), EC 4.2.1.3
   Citrate <=> Isocitrate  (cytosol)
   Genes: WP_071807325.1

7. Isocitrate dehydrogenase (NADP) (ICDHyr), EC 1.1.1.42
   Isocitrate + NADP+ <=> 2-Oxoglutarate + CO2 + NADPH  (cytosol)
   Genes: WP_071807235.1

8. 2 oxoglutarate decarboxylase (OXGDC), EC 4.1.1.71
   2-Oxoglutarate + H+ => CO2 + Succinic semialdehyde  (cytosol)
   Genes: WP_071808698.1

9. Citrate lyase (CITL), EC 4.1.3.6
   Citrate => Acetate + Oxaloacetate  (cytosol)
   Genes: WP_071803960.1

Genes: WP_071807325.1, WP_071803960.1, WP_071804410.1, WP_071806844.1, WP_071808827.1, WP_071808828.1, WP_071808829.1, WP_071808833.1, WP_071806767.1, WP_071806771.1, WP_071807235.1, WP_071807237.1, WP_084556280.1, WP_071808698.1, WP_071808088.1, WP_071808090.1